L-valine biosynthesis in Sphingopyxis alaskensis RB2256

Class: Amino-acid biosynthesis. Proteins placed by automatic annotation (unreviewed entries).

Sub-pathway: L-valine from pyruvate
Step 1 of 4: acetolactate synthase (EC 2.2.1.6). Genes: Sala_1471 (Q1GT38), Sala_1470 (Q1GT39)
  2 pyruvate + H(+) = (2S)-2-acetolactate + CO2 [RHEA:25249]
Step 4 of 4: branched-chain-amino-acid transaminase (EC 2.6.1.42). Genes: Sala_0047 (Q1GX49)
  L-valine + 2-oxoglutarate = 3-methyl-2-oxobutanoate + L-glutamate [RHEA:24813]
  L-leucine + 2-oxoglutarate = 4-methyl-2-oxopentanoate + L-glutamate [RHEA:18321]
  L-isoleucine + 2-oxoglutarate = (S)-3-methyl-2-oxopentanoate + L-glutamate [RHEA:24801]
